Organism: Erigeron canadensis
Source: MapMan bin assignment (PLAZA 5.0)

Genes assigned to this bin (1):
- ECA236G5005

MapMan bin: Protein translocation > peroxisome > PEX19 insertion system > PEX3-recruiting component PEX16
Identifier: 23.4.2.3
Parent bin: Protein translocation > peroxisome > PEX19 insertion system
